# Galactose metabolism - Candidatus Nitrososphaera gargensis
KEGG pathway nga00052
Organism: Candidatus Nitrososphaera gargensis (Prokaryotes > Archaea > Nitrososphaerota > Nitrososphaera)
Derived from the reference map by orthology, which does not show that the pathway is active here.
Class: Metabolism > Carbohydrate metabolism

## Galactose degradation, Leloir pathway, galactose => alpha-D-glucose-1P (module M00632, partly present)
Step 1: D-Galactose => alpha-D-Galactose. Reaction R10619. No gene is listed for this step.
Step 2: alpha-D-Galactose => alpha-D-Galactose 1-phosphate. Reaction R01092. No gene is listed for this step.
Step 3: alpha-D-Galactose 1-phosphate + UDP-glucose <=> UDP-alpha-D-galactose + D-Glucose 1-phosphate. UDP-glucose + alpha-D-Galactose 1-phosphate <=> D-Glucose 1-phosphate + UDP-alpha-D-galactose (R00955, EC 2.7.7.12). Catalysed by UDPglucose--hexose-1-phosphate uridylyltransferase: galT (Ngar_c15340).
Step 4: UDP-alpha-D-galactose <=> UDP-glucose. UDP-glucose <=> UDP-alpha-D-galactose (R00291, EC 5.1.3.2). Catalysed by UDP-glucose 4-epimerase: Ngar_c05980, Ngar_c09410, Ngar_c23230.

## Further reactions
* D-Glucose 1-phosphate <=> alpha-D-Glucose 6-phosphate (R00959, EC 5.4.2.2). Catalysed by phosphomannomutase / phosphoglucomutase: glmM (Ngar_c28320).
